Salmonella enterica subsp. enterica serovar Uganda CVM 22436

Carbohydrate-active enzymes of this genome, by CAZy family (locus or protein name [GenBank protein]).
Taxonomy ID: 487004
Lineage: cellular organisms; Bacteria; Pseudomonadati; Pseudomonadota; Gammaproteobacteria; Enterobacterales; Enterobacteriaceae; Salmonella; Salmonella enterica; Salmonella enterica subsp. enterica
Glycoside Hydrolases (GH) in 51 proteins; GlycosylTransferases (GT) in 44 proteins; Carbohydrate Esterases (CE) in 3 proteins; Carbohydrate-Binding Modules (CBM) in 12 proteins

GH1 (2): HFQ88_23075 [QQI95589.1]; HFQ88_19105 (BglA) [QQI94849.1]
GH3 (2): HFQ88_15135 (BglX) [QQI94127.1]; HFQ88_10000 (NagZ) [QQI93195.1]
GH4 (2): HFQ88_02295 (MelA) [QQI91786.1]; HFQ88_10590 [QQI93302.1]
GH8 (1): HFQ88_22340 (BcsZ) [QQI95456.1]
GH13 (4): HFQ88_22565 [QQI95495.1]; HFQ88_13955 (AmyA) [QQI93922.1]; HFQ88_02975 (TreC) [QQI91914.1]; HFQ88_11830 (TreY) [QQI93533.1]
GH18 (1): HFQ88_10430 (fragment) [QQI93271.1]
GH18+CBM5 (1): HFQ88_03830 [QQI92063.1]
GH19 (2): HFQ88_09075 [QQI93023.1]; HFQ88_13440 (fragment) [QQI93831.1]
GH19+CBM73 (1): HFQ88_04945 [QQI92272.1]
GH23 (5): HFQ88_13070 (EmtA) [QQI93764.1]; HFQ88_03650 (SltY) [QQI92028.1]; HFQ88_18245 (IagB) [QQI94689.1]; HFQ88_17125 (MltF) [QQI94490.1]; HFQ88_19425 (MltC) [QQI94911.1]
GH23+CBM50+CBM50 (1): HFQ88_05080 (MltD) [QQI92293.1]
GH24 (2): HFQ88_06860 (RrrD) [QQI95740.1]; HFQ88_22280 (fragment) [QQI95445.1]
GH31 (3): HFQ88_00695 [QQI91495.1]; HFQ88_03950 [QQI92086.1]; HFQ88_22950 (YicI) [QQI95568.1]
GH33 (1): HFQ88_10210 [QQI93234.1]
GH37 (2): HFQ88_22270 (TreF) [QQI95443.1]; HFQ88_13055 [QQI95791.1]
GH43 (1): HFQ88_04500 [QQI92187.1]
GH73 (2): HFQ88_22560 [QQI95494.1]; HFQ88_09865 (FlgJ) [QQI93169.1]
GH77 (1): HFQ88_21835 (MalQ) [QQI95363.1]
GH102 (1): HFQ88_18795 (MltA) [QQI94792.1]
GH103 (1): HFQ88_18005 (MltB) [QQI94644.1]
GH104 (2): HFQ88_01855 [QQI91705.1]; HFQ88_20230 [QQI95061.1]
GH105 (1): HFQ88_13695 [QQI93875.1]
GH108 (1): HFQ88_03820 [QQI92061.1]
GH127 (1): HFQ88_22595 [QQI95499.1]
GH186 (2): HFQ88_09705 (MdoG) [QQI95767.1]; HFQ88_12155 [QQI93594.1]
GHnc (3): HFQ88_23175 [QQI95608.1]; HFQ88_24540 [QQI96042.1]; HFQ88_09950 (YceG) [QQI93185.1]
GT1 (1): HFQ88_17715 (IroB) [QQI94593.1]
GT2 (9): HFQ88_14675 [QQI94043.1]; HFQ88_14780 (WcaE) [QQI94063.1]; HFQ88_14800 (WcaA) [QQI94067.1]; HFQ88_07720 [QQI92776.1]; HFQ88_15750 (ArnC) [QQI94239.1]; HFQ88_07740 [QQI92780.1]; HFQ88_22745 [QQI95529.1]; HFQ88_22350 (BcsA) [QQI95458.1]; HFQ88_09710 (MdoH) [QQI93139.1]
GT4 (8): HFQ88_07725 [QQI92777.1]; HFQ88_22805 (WaaB) [QQI95541.1]; HFQ88_14725 (WcaL) [QQI94052.1]; HFQ88_14755 (WcaI) [QQI94058.1]; HFQ88_22820 [QQI95543.1]; HFQ88_14790 (WcaC) [QQI94065.1]; HFQ88_14680 [QQI94044.1]; HFQ88_22780 [QQI95536.1]
GT5 (1): HFQ88_21935 (GlgA) [QQI95381.1]
GT8 (2): HFQ88_22795 (RfaJ) [QQI95539.1]; HFQ88_22800 (WaaO) [QQI95540.1]
GT9 (3): HFQ88_22765 (RfaF) [QQI95533.1]; HFQ88_22825 (RfaQ) [QQI95544.1]; HFQ88_22770 (RfaC) [QQI95534.1]
GT19 (1): HFQ88_04925 (LpxB) [QQI92268.1]
GT20 (1): HFQ88_13780 (OtsA) [QQI93891.1]
GT26 (1): HFQ88_00265 (RffM) [QQI91426.1]
GT28 (1): HFQ88_04390 (MurG) [QQI92165.1]
GT30 (1): HFQ88_22830 (WaaA) [QQI95545.1]
GT35 (2): HFQ88_21930 (GlgP) [QQI95380.1]; HFQ88_21840 (MalP) [QQI95364.1]
GT51 (4): HFQ88_20895 (MtgA) [QQI95186.1]; HFQ88_21735 (MrcA) [QQI95343.1]; HFQ88_16940 (PbpC) [QQI94455.1]; HFQ88_04730 (MrcB) [QQI92230.1]
GT56 (1): HFQ88_00255 [QQI91424.1]
GT73 (1): HFQ88_22785 (WaaZ) [QQI95537.1]
GT83 (1): HFQ88_15765 (ArnT) [QQI94242.1]
GT119 (2): HFQ88_04385 (FtsW) [QQI92164.1]; HFQ88_07310 (MrdB) [QQI92704.1]
GT120 (1): HFQ88_00260 (WzyE) [QQI91425.1]
GT121 (1): HFQ88_22775 (RfaL) [QQI95535.1]
GTnc (2): HFQ88_07745 [QQI92781.1]; HFQ88_01385 [QQI91622.1]
CE8 (1): HFQ88_08055 [QQI92833.1]
CE9 (1): HFQ88_07530 (NagA) [QQI92740.1]
CE11 (1): HFQ88_04420 (LpxC) [QQI92171.1]
CBM34+GH13 (1): HFQ88_05885 (MalZ) [QQI92430.1]
CBM48+GH13 (4): HFQ88_11825 (GlgX) [QQI93532.1]; HFQ88_21945 (GlgX) [QQI95383.1]; HFQ88_11835 (TreZ) [QQI93534.1]; HFQ88_21950 (GlgB) [QQI95384.1]
CBM50 (4): HFQ88_17820 (LysM) [QQI94614.1]; HFQ88_18505 (NlpD) [QQI94736.1]; HFQ88_19040 [QQI94836.1]; HFQ88_13590 (MepM) [QQI93855.1]